Methane metabolism - Halobacillus shinanisalinarum
KEGG pathway hshi00680
Organism: Halobacillus shinanisalinarum (Prokaryotes > Bacteria > Bacilli > Halobacillus)
The steps and any description are KEGG's general ones. This genome's genes are matched to them by orthology.
Class: Metabolism > Energy metabolism

## Formaldehyde assimilation, ribulose monophosphate pathway (module M00345, complete in this genome)
1. D-Ribulose 5-phosphate + Formaldehyde <=> D-arabino-Hex-3-ulose 6-phosphate (R05338, EC 4.1.2.43). Catalysed by 3-hexulose-6-phosphate synthase / 6-phospho-3-hexuloisomerase: hxlB (MUO14_10365).
2. D-arabino-Hex-3-ulose 6-phosphate <=> D-Fructose 6-phosphate (R05339, EC 5.3.1.27). Catalysed by 3-hexulose-6-phosphate synthase / 6-phospho-3-hexuloisomerase: hxlB.
3. D-Fructose 6-phosphate => D-Fructose 1,6-bisphosphate. ATP + D-Fructose 6-phosphate <=> ADP + D-Fructose 1,6-bisphosphate (R00756, EC 2.7.1.11). Catalysed by 6-phosphofructokinase 1: pfkA (MUO14_03880).
4. D-Fructose 1,6-bisphosphate <=> D-Glyceraldehyde 3-phosphate. D-Fructose 1,6-bisphosphate <=> Glycerone phosphate + D-Glyceraldehyde 3-phosphate (R01068, EC 4.1.2.13). Catalysed by fructose-bisphosphate aldolase, class I: MUO14_15845; fructose-bisphosphate aldolase, class II: fba (MUO14_08645).

## Further reactions
* Glycine => L-Serine. 5,10-Methylenetetrahydrofolate + Glycine + H2O <=> Tetrahydrofolate + L-Serine (R00945, EC 2.1.2.1). Catalysed by glycine hydroxymethyltransferase: MUO14_08555.
* 2-Phospho-D-glycerate <=> Phosphoenolpyruvate. 2-Phospho-D-glycerate <=> Phosphoenolpyruvate + H2O (R00658, EC 4.2.1.11). Catalysed by enolase 1/2/3: eno (MUO14_05050).
* Phosphoenolpyruvate => Oxaloacetate. Orthophosphate + Oxaloacetate <=> H2O + Phosphoenolpyruvate + CO2 (R00345, EC 4.1.1.31). Catalysed by phosphoenolpyruvate carboxylase: ppc (MUO14_16575).
* Oxaloacetate => (S)-Malate. (S)-Malate + NAD+ <=> Oxaloacetate + NADH + H+ (R00342, EC 1.1.1.37). Catalysed by malate dehydrogenase: mdh (MUO14_03850).
* Acetate <=> Acetyl phosphate. ATP + Acetate <=> ADP + Acetyl phosphate (R00315, EC 2.7.2.1). Catalysed by acetate kinase: MUO14_03990.
* Acetyl phosphate <=> Acetyl-CoA. Acetyl-CoA + Orthophosphate <=> CoA + Acetyl phosphate (R00230, EC 2.3.1.8). Catalysed by phosphate acetyltransferase: pta (MUO14_08885).
* Acetate <=> Acetyl-CoA. ATP + Acetate + CoA <=> AMP + Diphosphate + Acetyl-CoA (R00235, EC 6.2.1.1). Catalysed by acetyl-CoA synthetase: MUO14_00175, acsA (MUO14_11930), acsA (MUO14_14250), MUO14_19120.
* (2R)-O-Phospho-3-sulfolactate => (2R)-3-Sulfolactate. (2R)-O-Phospho-3-sulfolactate + H2O <=> (2R)-3-Sulfolactate + Orthophosphate (R05789, EC 3.1.3.71). Catalysed by 2-phosphosulfolactate phosphatase: MUO14_18885.
* (2R)-3-Sulfolactate => 3-Sulfopyruvate. (2R)-3-Sulfolactate + NAD+ <=> 3-Sulfopyruvate + NADH + H+ (R07136, EC 1.1.1.37). Catalysed by malate dehydrogenase: mdh.
* D-Fructose 1,6-bisphosphate => D-Fructose 6-phosphate. D-Fructose 1,6-bisphosphate + H2O <=> D-Fructose 6-phosphate + Orthophosphate (R00762, EC 3.1.3.11). Catalysed by fructose-1,6-bisphosphatase II: glpX (MUO14_04575), glpX (MUO14_08625).
* 3-Phospho-D-glycerate => 3-Phosphonooxypyruvate. 3-Phospho-D-glycerate + NAD+ <=> 3-Phosphonooxypyruvate + NADH + H+ (R01513, EC 1.1.1.95). Catalysed by D-3-phosphoglycerate dehydrogenase / 2-oxoglutarate reductase: serA (MUO14_11545), MUO14_21170, MUO14_22720, MUO14_23785.
* L-Serine => 5,10-Methylenetetrahydromethanopterin. L-Serine + 5,6,7,8-Tetrahydromethanopterin <=> 5,10-Methylenetetrahydromethanopterin + Glycine + H2O (R09099, EC 2.1.2.1). Catalysed by glycine hydroxymethyltransferase: MUO14_08555.
* 2-Phospho-D-glycerate <=> 3-Phospho-D-glycerate (R01518, EC 5.4.2.11). Catalysed by 2,3-bisphosphoglycerate-dependent phosphoglycerate mutase: MUO14_00430.
* Formate => CO2. Formate + NAD+ <=> H+ + CO2 + NADH (R00519, EC 1.17.1.9). Catalysed by formate dehydrogenase major subunit: fdhF (MUO14_21550).
* S-(Hydroxymethyl)glutathione => S-Formylglutathione. S-(Hydroxymethyl)glutathione + NAD+ <=> S-Formylglutathione + NADH + H+ (R06983, EC 1.1.1.284). Catalysed by S-(hydroxymethyl)glutathione dehydrogenase / alcohol dehydrogenase: MUO14_12855.

## Modules complete in this genome
* Formaldehyde assimilation, ribulose monophosphate pathway (M00345)
